HL.SW.v1.0.G026980 targets
Humulus lupulus, PlantRegMap

Method: promoter scan with the factor's binding motif, no further support

Genes with the motif in their promoter (407):
HL.SW.v1.0.G000008 HL.SW.v1.0.G000034 HL.SW.v1.0.G000084 HL.SW.v1.0.G000117 HL.SW.v1.0.G000276 HL.SW.v1.0.G000316 HL.SW.v1.0.G000509 HL.SW.v1.0.G000520 HL.SW.v1.0.G000577 HL.SW.v1.0.G000594 HL.SW.v1.0.G000803 HL.SW.v1.0.G001009 HL.SW.v1.0.G001176 HL.SW.v1.0.G001388 HL.SW.v1.0.G001653 HL.SW.v1.0.G001692 HL.SW.v1.0.G001856 HL.SW.v1.0.G001923 HL.SW.v1.0.G002217 HL.SW.v1.0.G002229 HL.SW.v1.0.G002286 HL.SW.v1.0.G002487 HL.SW.v1.0.G002692 HL.SW.v1.0.G002713 HL.SW.v1.0.G002911
HL.SW.v1.0.G003186 HL.SW.v1.0.G003411 HL.SW.v1.0.G003560 HL.SW.v1.0.G003640 HL.SW.v1.0.G003669 HL.SW.v1.0.G003772 HL.SW.v1.0.G003818 HL.SW.v1.0.G003821 HL.SW.v1.0.G004152 HL.SW.v1.0.G004281 HL.SW.v1.0.G004287 HL.SW.v1.0.G004305 HL.SW.v1.0.G004433 HL.SW.v1.0.G004476 HL.SW.v1.0.G004603 HL.SW.v1.0.G004785 HL.SW.v1.0.G004857 HL.SW.v1.0.G005028 HL.SW.v1.0.G005209 HL.SW.v1.0.G005575 HL.SW.v1.0.G005643 HL.SW.v1.0.G005860 HL.SW.v1.0.G005863 HL.SW.v1.0.G005933 HL.SW.v1.0.G005981
HL.SW.v1.0.G006032 HL.SW.v1.0.G006821 HL.SW.v1.0.G006882 HL.SW.v1.0.G007156 HL.SW.v1.0.G007474 HL.SW.v1.0.G007562 HL.SW.v1.0.G007657 HL.SW.v1.0.G007669 HL.SW.v1.0.G007712 HL.SW.v1.0.G007729 HL.SW.v1.0.G007916 HL.SW.v1.0.G007956 HL.SW.v1.0.G008024 HL.SW.v1.0.G008087 HL.SW.v1.0.G008131 HL.SW.v1.0.G008163 HL.SW.v1.0.G008178 HL.SW.v1.0.G008274 HL.SW.v1.0.G008306 HL.SW.v1.0.G008388 HL.SW.v1.0.G008472 HL.SW.v1.0.G008482 HL.SW.v1.0.G008631 HL.SW.v1.0.G008696 HL.SW.v1.0.G008745
HL.SW.v1.0.G008807 HL.SW.v1.0.G008930 HL.SW.v1.0.G009124 HL.SW.v1.0.G009187 HL.SW.v1.0.G009223 HL.SW.v1.0.G009785 HL.SW.v1.0.G009855 HL.SW.v1.0.G010069 HL.SW.v1.0.G010072 HL.SW.v1.0.G010197 HL.SW.v1.0.G010266 HL.SW.v1.0.G010325 HL.SW.v1.0.G010418 HL.SW.v1.0.G010483 HL.SW.v1.0.G010504 HL.SW.v1.0.G010517 HL.SW.v1.0.G010615 HL.SW.v1.0.G010633 HL.SW.v1.0.G010792 HL.SW.v1.0.G011034 HL.SW.v1.0.G011035 HL.SW.v1.0.G011105 HL.SW.v1.0.G011121 HL.SW.v1.0.G011306 HL.SW.v1.0.G011320
HL.SW.v1.0.G011461 HL.SW.v1.0.G011604 HL.SW.v1.0.G011881 HL.SW.v1.0.G011896 HL.SW.v1.0.G011902 HL.SW.v1.0.G012277 HL.SW.v1.0.G012289 HL.SW.v1.0.G012476 HL.SW.v1.0.G012556 HL.SW.v1.0.G012631 HL.SW.v1.0.G012836 HL.SW.v1.0.G013098 HL.SW.v1.0.G013144 HL.SW.v1.0.G013146 HL.SW.v1.0.G013386 HL.SW.v1.0.G013650 HL.SW.v1.0.G013752 HL.SW.v1.0.G013971 HL.SW.v1.0.G014172 HL.SW.v1.0.G014227 HL.SW.v1.0.G014295 HL.SW.v1.0.G014358 HL.SW.v1.0.G014360 HL.SW.v1.0.G014388 HL.SW.v1.0.G014400
HL.SW.v1.0.G014450 HL.SW.v1.0.G014486 HL.SW.v1.0.G014504 HL.SW.v1.0.G014560 HL.SW.v1.0.G014595 HL.SW.v1.0.G014864 HL.SW.v1.0.G014898 HL.SW.v1.0.G014947 HL.SW.v1.0.G015383 HL.SW.v1.0.G015484 HL.SW.v1.0.G015513 HL.SW.v1.0.G015566 HL.SW.v1.0.G015573 HL.SW.v1.0.G015723 HL.SW.v1.0.G015786 HL.SW.v1.0.G015924 HL.SW.v1.0.G015998 HL.SW.v1.0.G016169 HL.SW.v1.0.G016318 HL.SW.v1.0.G016357 HL.SW.v1.0.G016755 HL.SW.v1.0.G016890 HL.SW.v1.0.G017086 HL.SW.v1.0.G017336 HL.SW.v1.0.G017559
HL.SW.v1.0.G017593 HL.SW.v1.0.G017646 HL.SW.v1.0.G017778 HL.SW.v1.0.G017859 HL.SW.v1.0.G017950 HL.SW.v1.0.G017955 HL.SW.v1.0.G018007 HL.SW.v1.0.G018060 HL.SW.v1.0.G018100 HL.SW.v1.0.G018236 HL.SW.v1.0.G018244 HL.SW.v1.0.G018269 HL.SW.v1.0.G018562 HL.SW.v1.0.G018790 HL.SW.v1.0.G018951 HL.SW.v1.0.G018952 HL.SW.v1.0.G019186 HL.SW.v1.0.G019232 HL.SW.v1.0.G019534 HL.SW.v1.0.G019676 HL.SW.v1.0.G019753 HL.SW.v1.0.G019854 HL.SW.v1.0.G019984 HL.SW.v1.0.G020022 HL.SW.v1.0.G020146
HL.SW.v1.0.G020349 HL.SW.v1.0.G020536 HL.SW.v1.0.G020537 HL.SW.v1.0.G020562 HL.SW.v1.0.G020563 HL.SW.v1.0.G020657 HL.SW.v1.0.G020716 HL.SW.v1.0.G020823 HL.SW.v1.0.G020850 HL.SW.v1.0.G021033 HL.SW.v1.0.G021283 HL.SW.v1.0.G021297 HL.SW.v1.0.G021591 HL.SW.v1.0.G021620 HL.SW.v1.0.G021899 HL.SW.v1.0.G022075 HL.SW.v1.0.G022190 HL.SW.v1.0.G022196 HL.SW.v1.0.G022205 HL.SW.v1.0.G022385 HL.SW.v1.0.G022509 HL.SW.v1.0.G022971 HL.SW.v1.0.G023129 HL.SW.v1.0.G023375 HL.SW.v1.0.G023624
HL.SW.v1.0.G023652 HL.SW.v1.0.G023893 HL.SW.v1.0.G023902 HL.SW.v1.0.G023923 HL.SW.v1.0.G024009 HL.SW.v1.0.G024198 HL.SW.v1.0.G024324 HL.SW.v1.0.G024552 HL.SW.v1.0.G024574 HL.SW.v1.0.G024801 HL.SW.v1.0.G024880 HL.SW.v1.0.G025141 HL.SW.v1.0.G025430 HL.SW.v1.0.G025575 HL.SW.v1.0.G025837 HL.SW.v1.0.G025902 HL.SW.v1.0.G025935 HL.SW.v1.0.G026052 HL.SW.v1.0.G026183 HL.SW.v1.0.G026296 HL.SW.v1.0.G026347 HL.SW.v1.0.G026363 HL.SW.v1.0.G026445 HL.SW.v1.0.G026492 HL.SW.v1.0.G026568
HL.SW.v1.0.G026654 HL.SW.v1.0.G026732 HL.SW.v1.0.G026757 HL.SW.v1.0.G027286 HL.SW.v1.0.G027384 HL.SW.v1.0.G027423 HL.SW.v1.0.G027741 HL.SW.v1.0.G027891 HL.SW.v1.0.G028122 HL.SW.v1.0.G028165 HL.SW.v1.0.G028346 HL.SW.v1.0.G028426 HL.SW.v1.0.G028661 HL.SW.v1.0.G028730 HL.SW.v1.0.G028746 HL.SW.v1.0.G028911 HL.SW.v1.0.G029022 HL.SW.v1.0.G029170 HL.SW.v1.0.G029219 HL.SW.v1.0.G029250 HL.SW.v1.0.G029325 HL.SW.v1.0.G029359 HL.SW.v1.0.G029609 HL.SW.v1.0.G029658 HL.SW.v1.0.G029734
HL.SW.v1.0.G029889 HL.SW.v1.0.G029945 HL.SW.v1.0.G030148 HL.SW.v1.0.G030265 HL.SW.v1.0.G030271 HL.SW.v1.0.G030346 HL.SW.v1.0.G030421 HL.SW.v1.0.G030424 HL.SW.v1.0.G030562 HL.SW.v1.0.G030566 HL.SW.v1.0.G030596 HL.SW.v1.0.G030731 HL.SW.v1.0.G030797 HL.SW.v1.0.G030811 HL.SW.v1.0.G030973 HL.SW.v1.0.G031035 HL.SW.v1.0.G031049 HL.SW.v1.0.G031103 HL.SW.v1.0.G031225 HL.SW.v1.0.G031317 HL.SW.v1.0.G031340 HL.SW.v1.0.G031367 HL.SW.v1.0.G031424 HL.SW.v1.0.G031584 HL.SW.v1.0.G031739
HL.SW.v1.0.G032085 HL.SW.v1.0.G032157 HL.SW.v1.0.G032191 HL.SW.v1.0.G032215 HL.SW.v1.0.G032981 HL.SW.v1.0.G033146 HL.SW.v1.0.G033279 HL.SW.v1.0.G034129 HL.SW.v1.0.G034130 HL.SW.v1.0.G034207 HL.SW.v1.0.G034231 HL.SW.v1.0.G034555 HL.SW.v1.0.G034561 HL.SW.v1.0.G034630 HL.SW.v1.0.G034669 HL.SW.v1.0.G034888 HL.SW.v1.0.G035131 HL.SW.v1.0.G035245 HL.SW.v1.0.G035890 HL.SW.v1.0.G035892 HL.SW.v1.0.G036137 HL.SW.v1.0.G036172 HL.SW.v1.0.G036321 HL.SW.v1.0.G036329 HL.SW.v1.0.G036410
HL.SW.v1.0.G036530 HL.SW.v1.0.G036910 HL.SW.v1.0.G036998 HL.SW.v1.0.G037064 HL.SW.v1.0.G037152 HL.SW.v1.0.G037163 HL.SW.v1.0.G037223 HL.SW.v1.0.G037296 HL.SW.v1.0.G037594 HL.SW.v1.0.G037609 HL.SW.v1.0.G037622 HL.SW.v1.0.G037695 HL.SW.v1.0.G038034 HL.SW.v1.0.G038188 HL.SW.v1.0.G038296 HL.SW.v1.0.G038309 HL.SW.v1.0.G038664 HL.SW.v1.0.G038678 HL.SW.v1.0.G038778 HL.SW.v1.0.G038882 HL.SW.v1.0.G038901 HL.SW.v1.0.G038920 HL.SW.v1.0.G038950 HL.SW.v1.0.G038951 HL.SW.v1.0.G039180
HL.SW.v1.0.G039193 HL.SW.v1.0.G039201 HL.SW.v1.0.G039350 HL.SW.v1.0.G039382 HL.SW.v1.0.G039613 HL.SW.v1.0.G039650 HL.SW.v1.0.G039737 HL.SW.v1.0.G039885 HL.SW.v1.0.G039978 HL.SW.v1.0.G040010 HL.SW.v1.0.G040126 HL.SW.v1.0.G040253 HL.SW.v1.0.G040261 HL.SW.v1.0.G040333 HL.SW.v1.0.G040490 HL.SW.v1.0.G040542 HL.SW.v1.0.G040661 HL.SW.v1.0.G040795 HL.SW.v1.0.G040827 HL.SW.v1.0.G040965 HL.SW.v1.0.G040977 HL.SW.v1.0.G040992 HL.SW.v1.0.G041048 HL.SW.v1.0.G041049 HL.SW.v1.0.G041162
HL.SW.v1.0.G041231 HL.SW.v1.0.G041299 HL.SW.v1.0.G041417 HL.SW.v1.0.G041473 HL.SW.v1.0.G041499 HL.SW.v1.0.G041712 HL.SW.v1.0.G041973 HL.SW.v1.0.G042019 HL.SW.v1.0.G042102 HL.SW.v1.0.G042122 HL.SW.v1.0.G042263 HL.SW.v1.0.G042347 HL.SW.v1.0.G042420 HL.SW.v1.0.G042468 HL.SW.v1.0.G042528 HL.SW.v1.0.G042636 HL.SW.v1.0.G042641 HL.SW.v1.0.G042642 HL.SW.v1.0.G042744 HL.SW.v1.0.G042782 HL.SW.v1.0.G043072 HL.SW.v1.0.G043337 HL.SW.v1.0.G043525 HL.SW.v1.0.G043887 HL.SW.v1.0.G044071
HL.SW.v1.0.G044138 HL.SW.v1.0.G044145 HL.SW.v1.0.G044162 HL.SW.v1.0.G044208 HL.SW.v1.0.G044299 HL.SW.v1.0.G044317 HL.SW.v1.0.G044362 HL.SW.v1.0.G044462 HL.SW.v1.0.G044608 HL.SW.v1.0.G044799 HL.SW.v1.0.G044833 HL.SW.v1.0.G044889 HL.SW.v1.0.G045255 HL.SW.v1.0.G045566 HL.SW.v1.0.G045673 HL.SW.v1.0.G045706 HL.SW.v1.0.G045709 HL.SW.v1.0.G045783 HL.SW.v1.0.G045836 HL.SW.v1.0.G045916 HL.SW.v1.0.G046000 HL.SW.v1.0.G046127 HL.SW.v1.0.G046196 HL.SW.v1.0.G046258 HL.SW.v1.0.G046324
HL.SW.v1.0.G046325 HL.SW.v1.0.G046424 HL.SW.v1.0.G046485 HL.SW.v1.0.G046613 HL.SW.v1.0.G046623 HL.SW.v1.0.G046640 HL.SW.v1.0.G046674
